Adenosylcobalamin biosynthesis in Acinetobacter apis

Class: Cofactor biosynthesis. Proteins placed by automatic annotation (unreviewed entries).

Sub-pathway: precorrin-2 from uroporphyrinogen III
Step 1 of 1: uroporphyrinogen-III C-methyltransferase (EC 2.1.1.107); precorrin-2 dehydrogenase (EC 1.3.1.76); sirohydrochlorin ferrochelatase (EC 4.99.1.4). Genes: cysG (SAMN05444584_0128, A0A217EDE5)
  uroporphyrinogen III + 2 S-adenosyl-L-methionine = precorrin-2 + 2 S-adenosyl-L-homocysteine + H(+) [RHEA:32459]
  precorrin-2 + NAD(+) = sirohydrochlorin + NADH + 2 H(+) [RHEA:15613]
  siroheme + 2 H(+) = sirohydrochlorin + Fe(2+) [RHEA:24360]
